A KEGG organism pathway
Organism: Pseudomonas nanhaiensis (Prokaryotes > Bacteria > other Gammaproteobacteria > Halopseudomonas)
The steps and any description are KEGG's general ones. This genome's genes are matched to them by orthology.

Reactions:
  Acetyl-CoA <=> Acetoacetyl-CoA. 2 Acetyl-CoA <=> CoA + Acetoacetyl-CoA (R00238, EC 2.3.1.9). Catalysed by acetyl-CoA C-acetyltransferase: KEM63_02830, KEM63_05435, bktB (KEM63_08350), KEM63_14395.
  (S)-3-Hydroxy-3-methylglutaryl-CoA => Acetoacetate + Acetyl-CoA. (S)-3-Hydroxy-3-methylglutaryl-CoA <=> Acetyl-CoA + Acetoacetate (R01360, EC 4.1.3.4). Catalysed by hydroxymethylglutaryl-CoA lyase: KEM63_00145.
  4-Aminobutanoate <=> Succinate semialdehyde. 4-Aminobutanoate + 2-Oxoglutarate <=> Succinate semialdehyde + L-Glutamate (R01648, EC 2.6.1.19). Catalysed by 5-aminovalerate/4-aminobutyrate aminotransferase: gabT (KEM63_00745).
  Succinate semialdehyde => Succinate. Succinate semialdehyde + NAD+ + H2O <=> Succinate + NADH + H+ (R00713, EC 1.2.1.16). Catalysed by succinate-semialdehyde dehydrogenase / glutarate-semialdehyde dehydrogenase: gabD (KEM63_00740), KEM63_06620, KEM63_13305.
  Succinate semialdehyde => Succinate. Succinate semialdehyde + NADP+ + H2O <=> Succinate + NADPH + H+ (R00714, EC 1.2.1.16, 1.2.1.79). Catalysed by succinate-semialdehyde dehydrogenase / glutarate-semialdehyde dehydrogenase: gabD, KEM63_06620, KEM63_13305.
  Acetoacetate => Acetoacetyl-CoA. ATP + Acetoacetate + CoA <=> AMP + Diphosphate + Acetoacetyl-CoA (R01357, EC 6.2.1.16). Catalysed by acetoacetyl-CoA synthetase: KEM63_08405.
  Succinate <=> Fumarate. Quinone + Succinate <=> Hydroquinone + Fumarate (R02164, EC 1.3.5.1). Catalysed by succinate dehydrogenase flavoprotein subunit: KEM63_06065; succinate dehydrogenase iron-sulfur subunit: KEM63_06070; succinate dehydrogenase cytochrome b subunit: sdhC (KEM63_06055); succinate dehydrogenase membrane anchor subunit: sdhD (KEM63_06060).
  Pyruvate => (S)-2-Acetolactate. (S)-2-Acetolactate + CO2 <=> 2 Pyruvate (R00226, EC 2.2.1.6). Catalysed by acetolactate synthase I/II/III large subunit: KEM63_14275; acetolactate synthase I/III small subunit: ilvN (KEM63_14270).
  Crotonoyl-CoA <=> (S)-3-Hydroxybutanoyl-CoA. (S)-3-Hydroxybutanoyl-CoA <=> Crotonoyl-CoA + H2O (R03026, EC 4.2.1.17). Catalysed by 3-hydroxyacyl-CoA dehydrogenase / enoyl-CoA hydratase / 3-hydroxybutyryl-CoA epimerase / enoyl-CoA isomerase: fadB (KEM63_09130).
  (S)-3-Hydroxybutanoyl-CoA <=> Acetoacetyl-CoA. (S)-3-Hydroxybutanoyl-CoA + NAD+ <=> Acetoacetyl-CoA + NADH + H+ (R01975, EC 1.1.1.35). Catalysed by 3-hydroxyacyl-CoA dehydrogenase / enoyl-CoA hydratase / 3-hydroxybutyryl-CoA epimerase / enoyl-CoA isomerase: fadB; 3-hydroxyacyl-CoA dehydrogenase: KEM63_16240.
  (S)-3-Hydroxybutanoyl-CoA <=> Acetoacetyl-CoA. (S)-3-Hydroxybutanoyl-CoA + NADP+ <=> Acetoacetyl-CoA + NADPH + H+ (R01976, EC 1.1.1.157). Catalysed by 3-hydroxybutyryl-CoA dehydrogenase: KEM63_16205.
  (S)-3-Hydroxybutanoyl-CoA <=> (R)-3-Hydroxybutanoyl-CoA (R03276, EC 5.1.2.3). Catalysed by 3-hydroxyacyl-CoA dehydrogenase / enoyl-CoA hydratase / 3-hydroxybutyryl-CoA epimerase / enoyl-CoA isomerase: fadB.
  (R)-3-Hydroxybutanoyl-CoA <=> Crotonoyl-CoA. (R)-3-Hydroxybutanoyl-CoA <=> Crotonoyl-CoA + H2O (R03027, EC 4.2.1.55). Catalysed by 3-hydroxybutyryl-CoA dehydratase: KEM63_07375.
  Glutaconyl-1-CoA => Crotonoyl-CoA. Glutaconyl-1-CoA <=> Crotonoyl-CoA + CO2 (R03028, EC 1.3.8.6, 7.2.4.5). Catalysed by carboxybiotin decarboxylase: KEM63_11580.

Compounds on the reference map, across all species:
Pyruvate; Acetyl-CoA; L-Glutamate; 2-Oxoglutarate; Succinate; Succinyl-CoA; Fumarate; Methanol; Butanoyl-CoA; Acetoacetate; Acetone; Succinate semialdehyde; Butanoic acid; Acetoacetyl-CoA; 4-Aminobutanoate; (S)-3-Hydroxy-3-methylglutaryl-CoA; (R)-Malate; Diacetyl; (R)-Acetoin; Crotonoyl-CoA; 4-Hydroxybutanoic acid; (R)-3-Hydroxybutanoate; (S)-3-Hydroxybutanoyl-CoA; Maleic acid; Butanal; (S)-Acetoin; Propan-2-ol; Vinylacetyl-CoA; Glutaconyl-1-CoA; Butanoylphosphate; 2-Hydroxyglutarate; (R,R)-Butane-2,3-diol; (S,S)-Butane-2,3-diol; 2-Hydroxyglutaryl-CoA; (R)-3-Hydroxybutanoyl-CoA; (R)-3-((R)-3-Hydroxybutanoyloxy)butanoate; (S)-2-Acetolactate; 1-Butanol; Poly-beta-hydroxybutyrate; 3-Butynoate; 3-Butyn-1-al; 3-Butyn-1-ol; 4-Hydroxybutyryl-CoA; Methyl acetate; meso-2,3-Butanediol; Propane; Butane

Name of this pathway: Butanoate metabolism - Pseudomonas nanhaiensis
KEGG pathway pnn00650
Class: Metabolism > Carbohydrate metabolism

Related pathways:
  Glycolysis / Gluconeogenesis; Citrate cycle (TCA cycle); Alanine, aspartate and glutamate metabolism; Arginine and proline metabolism; Pyruvate metabolism; Vitamin B6 metabolism
